Chorismate biosynthesis in Mycobacterium simulans

Class: Metabolic intermediate biosynthesis. Proteins placed by automatic annotation (unreviewed entries).

Sub-pathway: chorismate from D-erythrose 4-phosphate and phosphoenolpyruvate
Step 1 of 7: 3-deoxy-7-phosphoheptulonate synthase (EC 2.5.1.54). Genes: aroG (MSIMFB_03364, A0A7Z7ILP3)
  D-erythrose 4-phosphate + phosphoenolpyruvate + H2O = 7-phospho-2-dehydro-3-deoxy-D-arabino-heptonate + phosphate [RHEA:14717]
Step 2 of 7: 3-dehydroquinate synthase (EC 4.2.3.4). Genes: aroB (MSIMFB_02261, A0A7Z7IJK4)
  7-phospho-2-dehydro-3-deoxy-D-arabino-heptonate = 3-dehydroquinate + phosphate [RHEA:21968]
Step 3 of 7: 3-dehydroquinate dehydratase (EC 4.2.1.10). Genes: aroQ (MSIMFB_02262, A0A7Z7IJM9)
  3-dehydroquinate = 3-dehydroshikimate + H2O [RHEA:21096]
Step 5 of 7: shikimate kinase (EC 2.7.1.71). Genes: aroK (MSIMFB_02260, A0A7Z7NAD6)
  shikimate + ATP = 3-phosphoshikimate + ADP + H(+) [RHEA:13121]
Step 6 of 7: 3-phosphoshikimate 1-carboxyvinyltransferase (EC 2.5.1.19). Genes: aroA (MSIMFB_01319, A0A7Z7N8K0)
  3-phosphoshikimate + phosphoenolpyruvate = 5-O-(1-carboxyvinyl)-3-phosphoshikimate + phosphate [RHEA:21256]
Step 7 of 7: chorismate synthase (EC 4.2.3.5). Genes: aroC (MSIMFB_02259, A0A7Z7NAD3)
  5-O-(1-carboxyvinyl)-3-phosphoshikimate = chorismate + phosphate [RHEA:21020]
